A KEGG organism pathway
Organism: Opisthorchis viverrini (Southeast Asian liver fluke) (Eukaryotes > Animals > other Protostomes > Flatworms)
Projected from a reference pathway through KEGG orthologs, so not all of it need apply to this organism.
Only part of this genome's gene assignments is listed here.

## Interactions and regulation (reference wiring, genes placed by orthology)
- Key: -> activation, -| inhibition, => induced expression, =| repressed expression, --- binding, -+- dissociation, ..> indirect effect, -/- lost interaction, ... state change.
- T265_13041 [SEC13]/T265_10283 [SEC31] --- T265_13198 [SEC23]/T265_01675 [SEC24]/T265_09088 [SEC24]; T265_02549 [SAR1]
- T265_08759 [BCAP31] --- the complex of T265_03487 [SSR2]/T265_12658 [SSR3] + T265_12290 [SEC61A]/T265_15429 [SEC61A]
- T265_10335 [UBXN6]/T265_10827 [NSFL1C] --- T265_09935 [VCP]
- T265_02978 [MAP2K7] -> T265_08327 [JNK]

## Genes
- T265_00111: hypothetical protein [K01228; EC 3.2.1.106]
- T265_04593: hypothetical protein [K01230; EC 3.2.1.113]
- T265_06621: hypothetical protein [K01456; EC 3.5.1.52]
- T265_01251: hypothetical protein [K03283]
- T265_06061: hypothetical protein [K03283]
- T265_06063: hypothetical protein [K03283]
- T265_06064: hypothetical protein [K03283]
- T265_06066: hypothetical protein [K03283]
- T265_15703: hypothetical protein [K03283]
- T265_11722: hypothetical protein [K03868; EC 2.3.2.32]
- T265_08810: hypothetical protein [K04079]
- T265_02978: hypothetical protein [K04431; EC 2.7.12.2]
- T265_08327: hypothetical protein [K04440; EC 2.7.11.24]
- T265_00291: hypothetical protein [K04554; EC 2.3.2.23]
- T265_14846: hypothetical protein [K04555; EC 2.3.2.23]
- T265_15267: hypothetical protein [K04555; EC 2.3.2.23]
- T265_08783: hypothetical protein [K05546; EC 3.2.1.207]
- T265_02414: hypothetical protein [K06689; EC 2.3.2.23]
- T265_08762: hypothetical protein [K06689; EC 2.3.2.23]
- T265_14855: hypothetical protein [K06689; EC 2.3.2.23]
- T265_11205: hypothetical protein [K07151; EC 2.4.99.18]
- T265_13897: hypothetical protein [K07151; EC 2.4.99.18]
- T265_11944: hypothetical protein [K07765; EC 3.4.24.85]
- T265_02549: hypothetical protein [K07953; EC 3.6.5.-]
- T265_15627: hypothetical protein [K08054]
- T265_12601: hypothetical protein [K08056; EC 5.3.4.1]
- T265_11723: hypothetical protein [K08057]
- T265_10520: hypothetical protein [K08653; EC 3.4.21.112]
- T265_15172: hypothetical protein [K08653; EC 3.4.21.112]
- T265_08704: hypothetical protein [K09490; EC 5.6.1.10]
- T265_03526: hypothetical protein [K09502]
- T265_09797: hypothetical protein [K09561; EC 2.3.2.27]
- T265_14958: hypothetical protein [K09561; EC 2.3.2.27]
- T265_06975: hypothetical protein [K09580; EC 5.3.4.1]
- T265_12068: hypothetical protein [K09584; EC 5.3.4.1]
- T265_02164: hypothetical protein [K09586]
- T265_02668: hypothetical protein [K10082]
- T265_08989: hypothetical protein [K10575; EC 2.3.2.23]
- T265_11921: hypothetical protein [K10597; EC 2.3.2.27]
- T265_00286: hypothetical protein [K10636; EC 2.3.2.36]
- T265_10644: hypothetical protein [K10636; EC 2.3.2.36]
- T265_10467: hypothetical protein [K10661; EC 2.3.2.27]
- T265_04415: hypothetical protein [K10839]
- T265_12290: hypothetical protein [K10956]
- T265_15429: hypothetical protein [K10956]
- T265_09002: hypothetical protein [K11519]
- T265_02678: hypothetical protein [K11863; EC 3.4.22.-]
- T265_08784: hypothetical protein [K12666]
- T265_10187: hypothetical protein [K12667]
- T265_09263: hypothetical protein [K12670]
- T265_03487: hypothetical protein [K13250]
- T265_12658: hypothetical protein [K13251]
- T265_09935: hypothetical protein [K13525]
- T265_13041: hypothetical protein [K14004]
- T265_10283: hypothetical protein [K14005]
- T265_13198: hypothetical protein [K14006]
- T265_01675: hypothetical protein [K14007]
- T265_09088: hypothetical protein [K14007]
- T265_08759: hypothetical protein [K14009]
- T265_10335: hypothetical protein [K14011]
- T265_10827: hypothetical protein [K14012]
- T265_02832: hypothetical protein [K14016]
- T265_03054: hypothetical protein [K14021]
- T265_05962: hypothetical protein [K14026]
- T265_15428: hypothetical protein [K19478]
- T265_03386: hypothetical protein [K23741; EC 3.2.1.209]
- T265_06769: hypothetical protein [K26501]

This pathway is Protein processing in endoplasmic reticulum - Opisthorchis viverrini (Southeast Asian liver fluke).
KEGG pathway ovi04141
Class: Genetic Information Processing > Folding, sorting and degradation

The endoplasmic reticulum (ER) is a subcellular organelle where proteins are folded with the help of lumenal chaperones. Newly synthesized peptides enter the ER via the sec61 pore and are glycosylated. Correctly folded proteins are packaged into transport vesicles that shuttle them to the Golgi complex. Misfolded proteins are retained within the ER lumen in complex with molecular chaperones. Proteins that are terminally misfolded bind to BiP and are directed toward degradation through the proteasome in a process called ER-associated degradation (ERAD). Accumulation of misfolded proteins in the ER causes ER stress and activates a signaling pathway called the unfolded protein response (UPR). In certain severe situations, however, the protective mechanisms activated by the UPR are not sufficient to restore normal ER function and cells die by apoptosis.
